Cell cycle organisation > mitosis and meiosis > meiotic recombination > meiotic crossover > class II interference-insensitive crossover pathway > MUS81-independent pathway > endonuclease (FAN1)
Lotus japonicus, MapMan bin assignment (PLAZA 5.0)

Identifier: 13.3.5.5.2.2.1
Parent bin: Cell cycle organisation > mitosis and meiosis > meiotic recombination > meiotic crossover > class II interference-insensitive crossover pathway > MUS81-independent pathway

Genes assigned to this bin (1):
- Lj1g0022138
